# ADTRP
Organism: Homo sapiens
Evidence: text mining, prediction, high-throughput screens or automatic expansion of pathway diagrams; not curated as such by hand
Identifier: Q96IZ2
Protein name: Androgen-dependent TFPI-regulating protein

Text-mined or predicted regulation:
Transcription factors without a cited paper, each regulates transcription of ADTRP: BATF [ENCODE-distal, ENCODE-proximal, ReMap, DoRothEA confidence D]; BCL11A, CHD2, EBF1, EP300, MEF2A, MEF2C, NFKB1, PAX5, POU2F2, RAD21, RXRA, SMC3, SP1, SRF, STAT3, TBP, TCF12, YY1 [ENCODE-distal]; CEBPA, CTCF, EGR1, EPAS1, ESR1, ETS1, FOS, FOXA1, GATA3, RUNX1 [PAZAR, DoRothEA confidence D]; HNF4A [ARACNe-GTEx, PAZAR, DoRothEA confidence D]; IRF4 [ENCODE-distal, ReMap, DoRothEA confidence D]; KLF4, NR1H2, PPARG, PRDM1, RELA [ReMap, DoRothEA confidence D]; SPI1 [ENCODE-distal, PAZAR, DoRothEA confidence D]; STAT1, TFAP2C [JASPAR, PAZAR, DoRothEA confidence C]; TAL1 [HOCOMOCO, PAZAR, DoRothEA confidence C]